Organism: Horticoccus luteus KSB-15, genome GCF_019464535.1 (Verrucomicrobiota); 8 of 16 orthologous groups of one pathway present.

- RsmA, 16S rRNA A1518 and A1519 N6-dimethyltransferase RsmA/KsgA/DIM1 (COG0030; EC 2.1.1.182): K0B96_RS10625 (WP_220160880.1, 276 aa)
  adenosine(1518)/adenosine(1519) in 16S rRNA + 4 S-adenosyl-L-methionine = N(6)-dimethyladenosine(1518)/N(6)-dimethyladenosine(1519) in 16S rRNA + 4 S-adenosyl-L-homocysteine + 4 H(+)
- RsmB, 16S rRNA C967 or C1407 C5-methylase, RsmB/RsmF family (COG0144; EC 2.1.1.176): K0B96_RS04740 (WP_220164394.1, 439 aa), K0B96_RS04970 (WP_255558851.1, 386 aa), K0B96_RS08510 (WP_220166080.1, 387 aa)
  cytidine(967) in 16S rRNA + S-adenosyl-L-methionine = 5-methylcytidine(967) in 16S rRNA + S-adenosyl-L-homocysteine + H(+)
- RsmD, 16S rRNA G966 N2-methylase RsmD (COG0742; EC 2.1.1.171): K0B96_RS01660 (WP_220163114.1, 188 aa)
  guanosine(966) in 16S rRNA + S-adenosyl-L-methionine = N(2)-methylguanosine(966) in 16S rRNA + S-adenosyl-L-homocysteine + H(+)
- RsmE, 16S rRNA U1498 N3-methylase RsmE (COG1385; EC 2.1.1.193): K0B96_RS01655 (WP_220163112.1, 237 aa), K0B96_RS10850 (WP_220160922.1, 251 aa)
  uridine(1498) in 16S rRNA + S-adenosyl-L-methionine = N(3)-methyluridine(1498) in 16S rRNA + S-adenosyl-L-homocysteine + H(+)
- RmsH, 16S rRNA C1402 N4-methylase RsmH (COG0275; EC 2.1.1.199): K0B96_RS12310 (WP_220161194.1, 306 aa)
  cytidine(1402) in 16S rRNA + S-adenosyl-L-methionine = N(4)-methylcytidine(1402) in 16S rRNA + S-adenosyl-L-homocysteine + H(+)
- RsmI, 16S rRNA C1402 (ribose-2'-O) methylase RsmI (COG0313; EC 2.1.1.198): K0B96_RS08055 (WP_220165894.1, 241 aa)
  cytidine(1402) in 16S rRNA + S-adenosyl-L-methionine = 2'-O-methylcytidine(1402) in 16S rRNA + S-adenosyl-L-homocysteine + H(+)
- RsuA, 16S rRNA U516 or 23S rRNA U2605 pseudouridylate synthase RsuA (COG1187; EC 5.4.99.19): K0B96_RS00930 (WP_220162768.1, 229 aa), K0B96_RS04105 (WP_220164155.1, 261 aa), K0B96_RS05450 (WP_220164716.1, 192 aa)
  uridine(516) in 16S rRNA = pseudouridine(516) in 16S rRNA
- YbeY, 16S rRNA maturation RNase YbeY (COG0319): K0B96_RS05415 (WP_255558857.1, 154 aa)
Not found in this genome: RsmC (COG2813), RsmG (COG0357), RimM (COG0806), IMP4 (COG2136), Nop10 (COG2260), Tsr3 (COG2042), GAR1 (COG3277), RlmE (COG0293)

Pathway or system: 16S rRNA modification.
